Nitrogen metabolism in Cyclobacterium lianum CGMCC 1 6102
Subsystem of EMBL GEMs Cyclobacterium lianum CGMCC 1 6102, a genome-scale metabolic model of Cyclobacterium lianum CGMCC 1 6102. It holds 13 reactions and 9 genes.
The model file names no subsystems; reactions are grouped by the subsystem or pathway that their identifiers have in BiGG, VMH, KEGG or MetaCyc, so a group may be only a fragment of its pathway.

1. Agmatine deaminase, EC 3.5.3.12
   Agmatine + H2O -> H+ + Ammonium + N-Carbamoylputrescine  (cytosol)
   Genes: WP_073096834.1

2. N-carbamoylputrescine amidohydrolase
   2 H+ + 2 H2O + N-Carbamoylputrescine -> Bicarbonate + Ammonium + Putrescine  (cytosol)
   Genes: WP_073096837.1

3. Allantoinase, EC 3.5.2.5
   Allantoin + H2O -> Allantoate + H+  (cytosol)
   Genes: WP_073093379.1 or WP_073096314.1

4. GLYCL 2, EC 2.1.2.10
   CO2 + 5,10-Methylenetetrahydrofolate + NADH + Ammonium -> Glycine + NAD+ + 5,6,7,8-Tetrahydrofolate  (cytosol)
   Genes: WP_073097019.1

5. Carboxylic acid dissociation
   CO2 + H2O <-> Carbonic acid  (cytosol)
   Genes: WP_073094658.1

6. Nitrate reductase (Menaquinol-8) (periplasm), EC 1.7.99.4
   Menaquinol 8 [cytosol] + Nitrate [periplasm] -> Menaquinone 8 [cytosol] + H2O [periplasm] + Nitrite [periplasm]

7. Nitrite Reductase (Ubiquinole-8, periplasm)
   3 Ubiquinol-8 [cytosol] + 2 H+ [periplasm] + Nitrite [periplasm] -> 3 Ubiquinone-8 [cytosol] + 2 H2O [periplasm] + Ammonium [periplasm]

8. Nitrite Reductase (Menaquinole-8, periplasm)
   3 Menaquinol 8 [cytosol] + 2 H+ [periplasm] + Nitrite [periplasm] -> 3 Menaquinone 8 [cytosol] + 2 H2O [periplasm] + Ammonium [periplasm]

9. Nitric oxide dioxygenase, EC 1.14.12.17
   NADH + 2 Nitric oxide + 2 O2 -> H+ + NAD+ + 2 Nitrate  (cytosol)
   Genes: WP_073092869.1

10. Ferredoxin-nitrate reductase, EC 1.7.7.2
   2 H+ + Nitrate + 2 Reduced ferredoxin -> H2O + Nitrite + 2 Oxidized ferredoxin  (cytosol)
   Genes: WP_073097609.1

11. Nitric oxide dioxygenase, EC 1.14.12.17
   NADPH + 2 Nitric oxide + 2 O2 -> H+ + NADP+ + 2 Nitrate  (cytosol)
   Genes: WP_073092869.1

12. Nitric Oxide reductase (cytochrome b) periplasmic
   Menaquinol 8 [cytosol] + 2 Nitric oxide [periplasm] -> Menaquinone 8 [cytosol] + H2O [periplasm] + Nitrous oxide [periplasm]
   Genes: WP_073093881.1

13. Ureidoglycolate hydrolase, EC 3.5.3.19
   2 H+ + H2O + (-)-Ureidoglycolate -> CO2 + Glyoxylate + 2 Ammonium  (cytosol)

Genes: WP_073096834.1, WP_073093379.1, WP_073096314.1, WP_073096837.1, WP_073097019.1, WP_073094658.1, WP_073097609.1, WP_073092869.1, WP_073093881.1